Pathway: Valine, leucine and isoleucine biosynthesis - Nitrogeniibacter mangrovi
KEGG pathway azq00290
Organism: Nitrogeniibacter mangrovi (Prokaryotes > Bacteria > Betaproteobacteria > Nitrogeniibacter)
Genes are placed on KEGG's reference pathway by orthology. The organism may not use every step.
Class: Metabolism > Amino acid metabolism

Valine/isoleucine biosynthesis, pyruvate => valine / 2-oxobutanoate => isoleucine (module M00019, complete in this genome)
1. Pyruvate => (S)-2-Acetolactate. (S)-2-Acetolactate + CO2 <=> 2 Pyruvate (R00226, EC 2.2.1.6). Catalysed by acetolactate synthase I/II/III large subunit: G3580_01875, G3580_06380, ilvB (G3580_11450); acetolactate synthase I/III small subunit: ilvN (G3580_06375), ilvN (G3580_11445).
2. (S)-2-Acetolactate <=> 3-Hydroxy-3-methyl-2-oxobutanoic acid (R05071, EC 1.1.1.86). Catalysed by ketol-acid reductoisomerase: ilvC (G3580_06370).
3. 3-Hydroxy-3-methyl-2-oxobutanoic acid <=> (R)-2,3-Dihydroxy-3-methylbutanoate. (R)-2,3-Dihydroxy-3-methylbutanoate + NADP+ <=> 3-Hydroxy-3-methyl-2-oxobutanoic acid + NADPH + H+ (R04440, EC 1.1.1.86). Catalysed by ketol-acid reductoisomerase: ilvC.
- Alternative to steps 2-3: (S)-2-Acetolactate => (R)-2,3-Dihydroxy-3-methylbutanoate. (R)-2,3-Dihydroxy-3-methylbutanoate + NADP+ <=> (S)-2-Acetolactate + NADPH + H+ (R04439, EC 1.1.1.86). Catalysed by ketol-acid reductoisomerase: ilvC.
4. (R)-2,3-Dihydroxy-3-methylbutanoate => 3-Methyl-2-oxobutanoic acid. (R)-2,3-Dihydroxy-3-methylbutanoate <=> 3-Methyl-2-oxobutanoic acid + H2O (R04441, EC 4.2.1.9). Catalysed by dihydroxy-acid dehydratase: ilvD (G3580_03875).
5. 3-Methyl-2-oxobutanoic acid => L-Valine. L-Valine + 2-Oxoglutarate <=> 3-Methyl-2-oxobutanoic acid + L-Glutamate (R01214, EC 2.6.1.42). Catalysed by branched-chain amino acid aminotransferase: G3580_00205, G3580_12200.
6. New starting compound: 2-Oxobutanoate => (S)-2-Aceto-2-hydroxybutanoate. Pyruvate + 2-Oxobutanoate <=> (S)-2-Aceto-2-hydroxybutanoate + CO2 (R08648, EC 2.2.1.6). Catalysed by acetolactate synthase I/II/III large subunit: G3580_01875, G3580_06380, ilvB; acetolactate synthase I/III small subunit: ilvN.
7. (S)-2-Aceto-2-hydroxybutanoate <=> (R)-3-Hydroxy-3-methyl-2-oxopentanoate (R05069, EC 1.1.1.86). Catalysed by ketol-acid reductoisomerase: ilvC.
8. (R)-3-Hydroxy-3-methyl-2-oxopentanoate <=> (R)-2,3-Dihydroxy-3-methylpentanoate. (R)-2,3-Dihydroxy-3-methylpentanoate + NADP+ <=> (R)-3-Hydroxy-3-methyl-2-oxopentanoate + NADPH + H+ (R05068, EC 1.1.1.86). Catalysed by ketol-acid reductoisomerase: ilvC.
9. (R)-2,3-Dihydroxy-3-methylpentanoate => (S)-3-Methyl-2-oxopentanoic acid. (R)-2,3-Dihydroxy-3-methylpentanoate <=> (S)-3-Methyl-2-oxopentanoic acid + H2O (R05070, EC 4.2.1.9). Catalysed by dihydroxy-acid dehydratase: ilvD.
10. (S)-3-Methyl-2-oxopentanoic acid => L-Isoleucine. L-Isoleucine + 2-Oxoglutarate <=> (S)-3-Methyl-2-oxopentanoic acid + L-Glutamate (R02199, EC 2.6.1.42). Catalysed by branched-chain amino acid aminotransferase: G3580_00205, G3580_12200.

Leucine biosynthesis, 2-oxoisovalerate => 2-oxoisocaproate (module M00432, complete in this genome)
1. 3-Methyl-2-oxobutanoic acid + Acetyl-CoA => alpha-Isopropylmalate. alpha-Isopropylmalate + CoA <=> Acetyl-CoA + 3-Methyl-2-oxobutanoic acid + H2O (R01213, EC 2.3.3.13). Catalysed by 2-isopropylmalate synthase: G3580_06355, leuA (G3580_17125).
2. alpha-Isopropylmalate <=> (2R,3S)-3-Isopropylmalate. alpha-Isopropylmalate <=> 2-Isopropylmaleate + H2O (R03968, EC 4.2.1.33). Catalysed by 3-isopropylmalate/(R)-2-methylmalate dehydratase large subunit: leuC (G3580_11420); 3-isopropylmalate/(R)-2-methylmalate dehydratase small subunit: leuD (G3580_11415). Then: (2R,3S)-3-Isopropylmalate <=> 2-Isopropylmaleate + H2O (R04001, EC 4.2.1.33). Catalysed by 3-isopropylmalate/(R)-2-methylmalate dehydratase large subunit: leuC; 3-isopropylmalate/(R)-2-methylmalate dehydratase small subunit: leuD.
3. (2R,3S)-3-Isopropylmalate => 4-Methyl-2-oxopentanoate. (2R,3S)-3-Isopropylmalate + NAD+ <=> (2S)-2-Isopropyl-3-oxosuccinate + NADH + H+ (R04426, EC 1.1.1.85). Catalysed by 3-isopropylmalate dehydrogenase: leuB (G3580_11410). Then: 4-Methyl-2-oxopentanoate + CO2 <=> (2S)-2-Isopropyl-3-oxosuccinate (R01652). Non-enzymatic.

Isoleucine biosynthesis, pyruvate => 2-oxobutanoate (module M00535, partly present)
1. Pyruvate => (R)-2-Methylmalate. Reaction R07399. No gene is listed for this step.
2. (R)-2-Methylmalate => 2-Methylmaleate. (R)-2-Methylmalate <=> 2-Methylmaleate + H2O (R03896, EC 4.2.1.35). Catalysed by 3-isopropylmalate/(R)-2-methylmalate dehydratase large subunit: leuC; 3-isopropylmalate/(R)-2-methylmalate dehydratase small subunit: leuD.
3. 2-Methylmaleate => D-erythro-3-Methylmalate. 2-Methylmaleate + H2O <=> D-erythro-3-Methylmalate (R03898, EC 4.2.1.35). Catalysed by 3-isopropylmalate/(R)-2-methylmalate dehydratase large subunit: leuC; 3-isopropylmalate/(R)-2-methylmalate dehydratase small subunit: leuD.
4. D-erythro-3-Methylmalate => 2-Oxobutanoate. 2-Oxobutanoate + CO2 + NADH + H+ <=> D-erythro-3-Methylmalate + NAD+ (R00994, EC 1.1.1.85). Catalysed by 3-isopropylmalate dehydrogenase: leuB.

Further reactions
- L-Threonine => 2-Oxobutanoate. L-Threonine <=> 2-Oxobutanoate + Ammonia (R00996, EC 4.3.1.19). Catalysed by threonine dehydratase: ilvA (G3580_01915), G3580_15070.
- 3-Methyl-2-oxobutanoic acid <=> L-Valine. L-Valine + Pyruvate <=> 3-Methyl-2-oxobutanoic acid + L-Alanine (R01215, EC 2.6.1.66). Catalysed by alanine-synthesizing transaminase: G3580_11005.
- L-Leucine <=> 4-Methyl-2-oxopentanoate. L-Leucine + 2-Oxoglutarate <=> 4-Methyl-2-oxopentanoate + L-Glutamate (R01090, EC 2.6.1.42). Catalysed by branched-chain amino acid aminotransferase: G3580_00205, G3580_12200.

Modules complete in this genome
- Valine/isoleucine biosynthesis, pyruvate => valine / 2-oxobutanoate => isoleucine (M00019)
- Isoleucine biosynthesis, threonine => 2-oxobutanoate => isoleucine (M00570)
- Leucine biosynthesis, 2-oxoisovalerate => 2-oxoisocaproate (M00432)
